Organism: Nitrosotalea sinensis. Proteins placed by automatic annotation (unreviewed entries).

Member: cyclic dehypoxanthinyl futalosine synthase (EC 1.21.98.1). Genes: mqnC (NSIN_80004, A0A2H1EJ89)
  dehypoxanthine futalosine + S-adenosyl-L-methionine = cyclic dehypoxanthinylfutalosinate + 5'-deoxyadenosine + L-methionine + H(+) [RHEA:33083]
Member: 5,8-dihydroxy-2-naphthoate synthase (EC 4.1.99.29). Genes: mqnD (NSIN_20857, A0A2H1EH30)
  cyclic dehypoxanthinylfutalosinate = 1,4-dihydroxy-6-naphthoate + dihydroxyacetone [RHEA:33087]
Other members. Genes: NSIN_40042 (A0A2H1EII8)

Pathway: menaquinone biosynthesis (quinol/quinone metabolism) in Nitrosotalea sinensis.
